Organism: Methylophaga frappieri. Proteins placed by automatic annotation (unreviewed entries).

Sub-pathway: D-ribose 5-phosphate from D-ribulose 5-phosphate (non-oxidative stage)
Step 1 of 1: ribose-5-phosphate isomerase (EC 5.3.1.6). Genes: rpiA (Q7C_1097, I1YH59), rpiA (Q7C_1283, I1YHP0)
  aldehydo-D-ribose 5-phosphate = D-ribulose 5-phosphate [RHEA:14657]

Sub-pathway: D-glyceraldehyde 3-phosphate and beta-D-fructose 6-phosphate from D-ribose 5-phosphate and D-xylulose 5-phosphate (non-oxidative stage)
Step 2 of 3: transaldolase (EC 2.2.1.2). Genes: tal (Q7C_1681, I1YIT5)
  D-sedoheptulose 7-phosphate + D-glyceraldehyde 3-phosphate = D-erythrose 4-phosphate + beta-D-fructose 6-phosphate [RHEA:17053]

Sub-pathway: D-ribulose 5-phosphate from D-glucose 6-phosphate (oxidative stage)
Step 1 of 3: glucose-6-phosphate dehydrogenase (NADP(+)) (EC 1.1.1.49); glucose-6-phosphate dehydrogenase [NAD(P)(+)] (EC 1.1.1.363). Genes: zwf (Q7C_1250, I1YHK7)
  D-glucose 6-phosphate + NADP(+) = 6-phospho-D-glucono-1,5-lactone + NADPH + H(+) [RHEA:15841]
Step 2 of 3: 6-phosphogluconolactonase (EC 3.1.1.31). Genes: pgl (Q7C_1280, I1YHN7)
  6-phospho-D-glucono-1,5-lactone + H2O = 6-phospho-D-gluconate + H(+) [RHEA:12556]
Step 3 of 3: phosphogluconate dehydrogenase (NADP(+)-dependent, decarboxylating) (EC 1.1.1.44). Genes: Q7C_1594 (I1YIK0)
  6-phospho-D-gluconate + NADP(+) = D-ribulose 5-phosphate + CO2 + NADPH [RHEA:10116]

Pathway: pentose phosphate pathway (carbohydrate degradation) in Methylophaga frappieri.
